A KEGG organism pathway
Organism: Qipengyuania xiapuensis (Prokaryotes > Bacteria > Alphaproteobacteria > Qipengyuania)
Derived from the reference map by orthology, which does not show that the pathway is active here.
Only part of this genome's gene assignments is listed here.

Reactions:
* (2E)-5-Methylhexa-2,4-dienoyl-CoA => 3-Hydroxy-5-methylhex-4-enoyl-CoA. (2E)-5-Methylhexa-2,4-dienoyl-CoA + H2O <=> 3-Hydroxy-5-methylhex-4-enoyl-CoA (R08093, EC 4.2.1.17). Catalysed by enoyl-CoA hydratase: K3162_10635.
* cis-2-Methyl-5-isopropylhexa-2,5-dienoyl-CoA => 3-Hydroxy-2,6-dimethyl-5-methylene-heptanoyl-CoA. cis-2-Methyl-5-isopropylhexa-2,5-dienoyl-CoA + H2O <=> 3-Hydroxy-2,6-dimethyl-5-methylene-heptanoyl-CoA (R06411, EC 4.2.1.17). Catalysed by enoyl-CoA hydratase: K3162_10635.
* trans-2-Methyl-5-isopropylhexa-2,5-dienoyl-CoA => 3-Hydroxy-2,6-dimethyl-5-methylene-heptanoyl-CoA. trans-2-Methyl-5-isopropylhexa-2,5-dienoyl-CoA + H2O <=> 3-Hydroxy-2,6-dimethyl-5-methylene-heptanoyl-CoA (R06412, EC 4.2.1.17). Catalysed by enoyl-CoA hydratase: K3162_10635.

The pathway described above: Pinene, camphor and geraniol degradation - Qipengyuania xiapuensis
KEGG pathway qxi00907
Class: Metabolism > Metabolism of terpenoids and polyketides
